A KEGG organism pathway
Organism: Brevundimonas bullata (Prokaryotes > Bacteria > Alphaproteobacteria > Brevundimonas)
Genes are placed on KEGG's reference pathway by orthology. The organism may not use every step.

## Reactions
- di-trans,poly-cis-Undecaprenyl diphosphate => di-trans,poly-cis-Undecaprenyl phosphate. di-trans,poly-cis-Undecaprenyl diphosphate + H2O <=> di-trans,poly-cis-Undecaprenyl phosphate + Orthophosphate (R05627, EC 3.6.1.27). Catalysed by undecaprenyl-diphosphatase: U0030_13110.

This pathway is Teichoic acid biosynthesis - Brevundimonas bullata.
KEGG pathway bbul00552
Class: Metabolism > Glycan biosynthesis and metabolism

Teichoic acids (TAs) are a class of cell surface glycopolymers found in the cell wall of Gram-positive bacteria. They are anionic polymers consisting of glycerol phosphate (GroP) or ribitol phosphate (RboP) repeat units linked by phosphodiester bonds. There are two types of teichoic acids: wall teichoic acid (WTA), which is attached to peptidoglycan by a disaccharide linkage unit, and lipoteichoic acid (LTA), which is attached to the plasma membrane by the Glc-DAG anchor. The repat units of both WTA and LTA may further be modified by glycosyl residues and/or D-alanine esters, generating structural variations.
